Thiamine biosynthesis in Gibbsiella quercinecans FRB97

Genome GCF_002291425.1 (Gammaproteobacteria); 9 of 11 orthologous groups present.

- ThiC, 4-amino-2-methyl-5-hydroxymethylpyrimidine (HMP) synthase ThiC (COG0422; EC 4.1.99.17): AWC35_RS10365 (WP_095846258.1, 645 aa)
- ThiD, Hydroxymethylpyrimidine/phosphomethylpyrimidine kinase (COG0351; EC 2.7.1.49;EC 2.7.4.7): AWC35_RS18800 (WP_095847720.1, 266 aa)
- ThiS, Sulfur carrier protein ThiS (COG2104): AWC35_RS10380 (WP_095846261.1, 66 aa)
- ThiE, Thiamine monophosphate synthase (COG0352; EC 2.5.1.3): AWC35_RS10370 (WP_095846259.1, 212 aa)
- ThiI, Adenylyl- and sulfurtransferase ThiI (COG0301; EC 2.8.1.4): AWC35_RS06705 (WP_095845617.1, 482 aa)
- ThiG, Thiazole synthase ThiGH, ThiG subunit (COG2022; EC 2.8.1.10): AWC35_RS10385 (WP_095846262.1, 259 aa)
- ThiH, 2-iminoacetate synthase ThiH (COG1060; EC 4.1.99.19): AWC35_RS10390 (WP_095846263.1, 376 aa)
- ThiL, Thiamine monophosphate kinase (COG0611; EC 2.7.4.16): AWC35_RS06730 (WP_095845622.1, 325 aa)
- ThiM, Hydroxyethylthiazole kinase (COG2145; EC 2.7.1.50): AWC35_RS18795 (WP_095847719.1, 264 aa)
Not found in this genome: ThiN (COG1564), ThiR (COG1992)
